Multi-process regulation > phosphatidylinositol and inositol phosphate system > biosynthesis > phosphatidylinositol kinase activities > phosphatidylinositol 3-phosphate 5-kinase (FAB1)
Brassica napus, MapMan bin assignment (PLAZA 5.0)

Identifier: 27.5.1.4.4
Parent bin: Multi-process regulation > phosphatidylinositol and inositol phosphate system > biosynthesis > phosphatidylinositol kinase activities

Genes assigned to this bin (15):
A01p04950, A01p39440, A02p17090, A03p38730, A07p37410, A09p32180, A10p04780, C01p05400, C01p05870, C01p50270, C02p28530, C03p46870, C06p11750, C06p45120, C08p49300
